Gut microbiome atlas model msp_0991: Phenylalanine, tyrosine and tryptophan biosynthesis
Organism: unclassified Bacteroidales (metagenomic species pangenome msp_0991)
13 reactions.
The model file names no subsystems; reactions are grouped by the subsystem or pathway that their identifiers have in BiGG, VMH, KEGG or MetaCyc, so a group may be only a fragment of its pathway.

- L-Serine + indol -> H2O + L-Tryptophan in the cytosol. L-Serine hydro-lyase (adding indoleglycerol-phosphate) (EC 4.2.1.20), no gene assigned.
- H+ + Pretyrosine -> H2O + CO2 + L-Phenylalanine in the cytosol. L-Arogenate hydro-lyase (decarboxylating) (EC 4.2.1.51, 4.2.1.91), no gene assigned.
- H2O + Phosphoenolpyruvate + D-Erythrose4-phosphate -> Phosphate + H+ + DAHP in the cytosol. Phosphoenolpyruvate:D-erythrose-4-phosphate (EC 2.5.1.54, 4.1.2.15), no gene assigned.
- DAHP -> Phosphate + H+ + 5-Dehydroquinate in the cytosol. 2-Dehydro-3-deoxy-D-arabino-heptonate 7-phosphate phosphate-lyase (EC 4.2.3.4, 4.6.1.3), no gene assigned.
- 5-Dehydroquinate -> H2O + 3-Dehydroshikimate in the cytosol. 3-Dehydroquinate hydro-lyase (EC 4.2.1.10), no gene assigned.
- NADP + Shikimate <-> NADPH + H+ + 3-Dehydroshikimate in the cytosol. Shikimate:NADP+ 5-oxidoreductase (EC 1.1.1.25, 1.1.1.282), no gene assigned.
- Glyceraldehyde3-phosphate + indol -> Indoleglycerol phosphate in the cytosol. (1S,2R)-1-C-(indol-3-yl)glycerol 3-phosphate (EC 4.1.2.8, 4.2.1.20), no gene assigned.
- ATP + Shikimate -> ADP + 3-phosphoshikimate in the cytosol. ATP:shikimate 3-phosphotransferase (EC 2.7.1.71), no gene assigned.
- Phosphoenolpyruvate + 3-phosphoshikimate <-> Phosphate + H+ + 5-O--1-Carboxyvinyl-3-phosphoshikimate in the cytosol. Phosphoenolpyruvate:3-phosphoshikimate (EC 2.5.1.19), no gene assigned.
- 5-O--1-Carboxyvinyl-3-phosphoshikimate -> Phosphate + H+ + Chorismate in the cytosol. 5-O-(1-Carboxyvinyl)-3-phosphoshikimate phosphate-lyase (EC 4.2.3.5), no gene assigned.
- Chorismate -> Prephenate in the cytosol. Chorismate pyruvatemutase (EC 5.4.99.5), no gene assigned.
- H+ + Prephenate -> H2O + CO2 + Phenylpyruvate in the cytosol. Prephenate hydro-lyase (decarboxylating) (EC 4.2.1.51, 4.2.1.91), no gene assigned.
- NAD + Prephenate -> NADH + CO2 + p-hydroxyphenylpyruvate in the cytosol. Prephenate:NAD+ oxidoreductase(decarboxylating) (EC 1.3.1.12, 1.3.1.43, 1.3.1.52), no gene assigned.